Organism: Beta vulgaris
Source: MapMan bin assignment (PLAZA 5.0)

Genes assigned to this bin (1):
- EL10Ac8g19893

MapMan bin: Protein homeostasis > protein quality control > ER Quality Control (ERQC) machinery > BiP chaperone system > co-chaperone (ERdj7)
Identifier: 19.1.1.2.4
Parent bin: Protein homeostasis > protein quality control > ER Quality Control (ERQC) machinery > BiP chaperone system
